Upstream protein: Klf5
Organism: Mus musculus (translated from human by orthology)
Modification: phosphorylation
Evidence: text mining, prediction, high-throughput screens or automatic expansion of pathway diagrams; not curated as such by hand; the effect may be indirect
Protein name: Krueppel-like factor 5

Proteins and sites reported downstream:
- Chek1: Ser345 [REACH; PMID 30900384]
- Chek2: Thr68 [REACH; PMID 30900384]; Thr77 [REACH; PMID 30900384]
- Rela: Ser276 [REACH; PMID 25197166]; Ser534 [REACH; PMID 25197166]; Ser538 [REACH; PMID 25197166]